Organism: Pseudoclavibacter Marseille-Q3772, genome GCF_916618895.1 (Actinomycetota); 2 of 6 orthologous groups of one pathway present.

- GlnA, Glutamine synthetase (COG0174; EC 6.3.1.2): LG370_RS00235 (WP_225750841.1, 437 aa), LG370_RS01625 (WP_225751100.1, 443 aa), LG370_RS01635 (WP_225751102.1, 473 aa)
  L-glutamate + NH4(+) + ATP = L-glutamine + ADP + phosphate + H(+)
- GltD, NADPH-dependent glutamate synthase small chain (COG0493; EC 1.4.1.13): LG370_RS06935 (WP_225752043.1, 453 aa)
  2 L-glutamate + NADP(+) = L-glutamine + 2-oxoglutarate + NADPH + H(+)
Not found in this genome: GdhA (COG0334), GltB1 (COG0067), GltB2 (COG0069), GltB3 (COG0070)

Pathway or system: Glutamine biosynthesis.
